Glycogen biosynthesis in Paenibacillus montanisoli

Class: Glycan biosynthesis. Proteins placed by automatic annotation (unreviewed entries).

Member: glucose-1-phosphate adenylyltransferase (EC 2.7.7.27). Genes: glgC (DL346_02550, A0A328U3I4), glgC (DL346_06370, A0A328UAW6)
  alpha-D-glucose 1-phosphate + ATP + H(+) = ADP-alpha-D-glucose + diphosphate [RHEA:12120]
Member: starch synthase (EC 2.4.1.21). Genes: glgA (DL346_06380, A0A328UDD1)
  [(1->4)-alpha-D-glucosyl](n) + ADP-alpha-D-glucose = [(1->4)-alpha-D-glucosyl](n+1) + ADP + H(+) [RHEA:18189]
Other members. Genes: glgB (DL346_06365, A0A328UCM0)
